Glycine, serine and threonine metabolism - Paracoccus kondratievae
KEGG pathway pkd00260
Organism: Paracoccus kondratievae (Prokaryotes > Bacteria > Alphaproteobacteria > Paracoccus)
Genes are placed on KEGG's reference pathway by orthology. The organism may not use every step.
Class: Metabolism > Amino acid metabolism

Serine is derived from 3-phospho-D-glycerate, an intermediate of glycolysis, and glycine is derived from serine. Threonine is an essential amino acid, which animals cannot synthesize. In bacteria and plants, threonine is derived from aspartate.

Serine biosynthesis, glycerate-3P => serine (module M00020, complete in this genome)
(1) 3-Phospho-D-glycerate <=> 3-Phosphonooxypyruvate. 3-Phospho-D-glycerate + NAD+ <=> 3-Phosphonooxypyruvate + NADH + H+ (R01513, EC 1.1.1.95). Catalysed by D-3-phosphoglycerate dehydrogenase / 2-oxoglutarate reductase: F8A10_08780, F8A10_15605, F8A10_20695.
(2) 3-Phosphonooxypyruvate <=> O-Phospho-L-serine. O-Phospho-L-serine + 2-Oxoglutarate <=> 3-Phosphonooxypyruvate + L-Glutamate (R04173, EC 2.6.1.52). Catalysed by phosphoserine aminotransferase: F8A10_08785.
(3) O-Phospho-L-serine => L-Serine. O-Phospho-L-serine + H2O <=> L-Serine + Orthophosphate (R00582, EC 3.1.3.3). Catalysed by phosphoserine phosphatase: serB (F8A10_08790).

Betaine biosynthesis, choline => betaine (module M00555, complete in this genome)
(1) Choline => Betaine aldehyde. Choline + Acceptor <=> Betaine aldehyde + Reduced acceptor (R01025, EC 1.1.99.1). Catalysed by choline dehydrogenase: betA (F8A10_07210).
(2) Betaine aldehyde => Betaine. Betaine aldehyde + NAD+ + H2O <=> Betaine + NADH + 2 H+ (R02565, EC 1.2.1.8). Catalysed by betaine-aldehyde dehydrogenase: betB (F8A10_07215). Alternatively: Betaine aldehyde + NADP+ + H2O <=> Betaine + NADPH + 2 H+ (R02566, EC 1.2.1.8). Catalysed by betaine-aldehyde dehydrogenase: betB.

Glycine cleavage system (module M00621, complete in this genome)
(1) Glycine + Lipoylprotein <=> [Protein]-S8-aminomethyldihydrolipoyllysine + CO2 (R03425, EC 1.4.4.2). Catalysed by glycine cleavage system P protein (glycine dehydrogenase): gcvP (F8A10_01100).
(2) [Protein]-S8-aminomethyldihydrolipoyllysine + Tetrahydrofolate <=> Dihydrolipoylprotein + 5,10-Methylenetetrahydrofolate + Ammonia (R04125, EC 2.1.2.10). Catalysed by glycine cleavage system T protein (aminomethyltransferase): gcvT (F8A10_01090).
(3) Dihydrolipoylprotein => Lipoylprotein. Dihydrolipoylprotein + NAD+ <=> Lipoylprotein + NADH + H+ (R03815, EC 1.8.1.4). Catalysed by dihydrolipoyl dehydrogenase: lpdA (F8A10_02110), lpdA (F8A10_02440), lpdA (F8A10_19870).
(4) From the substrate of step 2: Glycine + Tetrahydrofolate => Ammonia + 5,10-Methylenetetrahydrofolate. Glycine + Tetrahydrofolate + NAD+ <=> 5,10-Methylenetetrahydrofolate + Ammonia + CO2 + NADH + H+ (R01221, EC 1.4.1.27). Catalysed by glycine cleavage system P protein (glycine dehydrogenase): gcvP; dihydrolipoyl dehydrogenase: lpdA; glycine cleavage system T protein (aminomethyltransferase): gcvT; glycine cleavage system H protein: gcvH (F8A10_01095).

Ectoine degradation, ectoine => aspartate (module M00919, complete in this genome)
(1) Ectoine => N(alpha)-Acetyl-L-2,4-diaminobutyrate. Ectoine + H2O <=> N(alpha)-Acetyl-L-2,4-diaminobutyrate (R09800, EC 3.5.4.44). Catalysed by ectoine hydrolase: doeA (F8A10_17635).
(2) N(alpha)-Acetyl-L-2,4-diaminobutyrate => L-2,4-Diaminobutanoate. N(alpha)-Acetyl-L-2,4-diaminobutyrate + H2O <=> L-2,4-Diaminobutanoate + Acetate (R09801, EC 3.5.1.125). Catalysed by N2-acetyl-L-2,4-diaminobutanoate deacetylase: doeB (F8A10_17630).
(3) L-2,4-Diaminobutanoate => L-Aspartate 4-semialdehyde. L-Glutamate + L-Aspartate 4-semialdehyde <=> 2-Oxoglutarate + L-2,4-Diaminobutanoate (R06977, EC 2.6.1.76). Catalysed by L-2,4-diaminobutyrate transaminase: F8A10_17620.
(4) L-Aspartate 4-semialdehyde => L-Aspartate. Reaction R09805. No gene is listed for this step.

Threonine biosynthesis, aspartate => homoserine => threonine (module M00018, partly present)
(1) L-Aspartate => 4-Phospho-L-aspartate. ATP + L-Aspartate <=> ADP + 4-Phospho-L-aspartate (R00480, EC 2.7.2.4). Catalysed by aspartate kinase: F8A10_04255.
(2) 4-Phospho-L-aspartate => L-Aspartate 4-semialdehyde. L-Aspartate 4-semialdehyde + Orthophosphate + NADP+ <=> 4-Phospho-L-aspartate + NADPH + H+ (R02291, EC 1.2.1.11). Catalysed by aspartate-semialdehyde dehydrogenase: F8A10_11100.
(3) L-Aspartate 4-semialdehyde <=> L-Homoserine. L-Homoserine + NAD+ <=> L-Aspartate 4-semialdehyde + NADH + H+ (R01773, EC 1.1.1.3). Catalysed by homoserine dehydrogenase: F8A10_11615. Alternatively: L-Homoserine + NADP+ <=> L-Aspartate 4-semialdehyde + NADPH + H+ (R01775, EC 1.1.1.3). Catalysed by homoserine dehydrogenase: F8A10_11615.
(4) L-Homoserine => O-Phospho-L-homoserine. Reaction R01771. No gene is listed for this step.
(5) O-Phospho-L-homoserine => L-Threonine. O-Phospho-L-homoserine + H2O <=> L-Threonine + Orthophosphate (R01466, EC 4.2.3.1). Catalysed by threonine synthase: F8A10_07025.

Betaine degradation, bacteria, betaine => pyruvate (module M00975, partly present)
(1) Betaine => N,N-Dimethylglycine. Reaction R13016. No gene is listed for this step.
(2) N,N-Dimethylglycine => Sarcosine. N,N-Dimethylglycine + Tetrahydrofolate + Electron-transferring flavoprotein <=> Sarcosine + 5,10-Methylenetetrahydrofolate + Reduced electron-transferring flavoprotein (R01565, EC 1.5.8.4). Catalysed by dimethylglycine dehydrogenase: F8A10_07450.
(3) Sarcosine => Glycine. Sarcosine + H2O + Oxygen <=> Glycine + Formaldehyde + Hydrogen peroxide (R00610, EC 1.5.3.1). Catalysed by sarcosine oxidase, subunit alpha: F8A10_01855; sarcosine oxidase, subunit beta: F8A10_01840; sarcosine oxidase, subunit gamma: F8A10_01860. Alternatively: Sarcosine + Tetrahydrofolate + Oxygen <=> Glycine + 5,10-Methylenetetrahydrofolate + Hydrogen peroxide (R12967, EC 1.5.3.24). Catalysed by sarcosine oxidase, subunit alpha: F8A10_01855; sarcosine oxidase, subunit beta: F8A10_01840; sarcosine oxidase, subunit gamma: F8A10_01860.
(4) Glycine <=> L-Serine. 5,10-Methylenetetrahydrofolate + Glycine + H2O <=> Tetrahydrofolate + L-Serine (R00945, EC 2.1.2.1). Catalysed by glycine hydroxymethyltransferase: F8A10_13155, F8A10_14235.
(5) L-Serine => Pyruvate. L-Serine <=> Pyruvate + Ammonia (R00220, EC 4.3.1.17, 4.3.1.19). Catalysed by L-serine dehydratase: F8A10_18140; threonine dehydratase: ilvA (F8A10_01770), eutB (F8A10_17645).

Further reactions
  5-Hydroxyectoine <=> (2S,3S)-2-Acetamido-3-hydroxy-4-aminobutyrate. 5-Hydroxyectoine + H2O <=> (2S,3S)-2-Acetamido-3-hydroxy-4-aminobutyrate (R13638, EC 3.5.4.44). Catalysed by ectoine hydrolase: doeA.
  (2S,3S)-2-Acetamido-3-hydroxy-4-aminobutyrate => 4-Amino-L-allothreonine. (2S,3S)-2-Acetamido-3-hydroxy-4-aminobutyrate + H2O <=> 4-Amino-L-allothreonine + Acetate (R13639, EC 3.5.1.125). Catalysed by N2-acetyl-L-2,4-diaminobutanoate deacetylase: doeB.
  L-Threonine <=> Glycine. L-Threonine <=> Glycine + Acetaldehyde (R00751, EC 4.1.2.48). Catalysed by threonine aldolase: F8A10_11685.
  Glycine <=> Glyoxylate. Glycine + 2-Oxoglutarate <=> Glyoxylate + L-Glutamate (R00372, EC 2.6.1.44). Catalysed by alanine-glyoxylate transaminase / serine-glyoxylate transaminase / serine-pyruvate transaminase: F8A10_04355, F8A10_09195.
  Glycine => 5-Aminolevulinate. Succinyl-CoA + Glycine <=> 5-Aminolevulinate + CoA + CO2 (R00830, EC 2.3.1.37). Catalysed by 5-aminolevulinate synthase: hemA (F8A10_06575).
  Glycine <=> L-Allothreonine. L-Allothreonine <=> Glycine + Acetaldehyde (R06171, EC 4.1.2.48). Catalysed by threonine aldolase: F8A10_11685.
  L-Threonine => 2-Oxobutanoate. L-Threonine <=> 2-Oxobutanoate + Ammonia (R00996, EC 4.3.1.19). Catalysed by threonine dehydratase: ilvA, eutB.
  L-Serine <=> Hydroxypyruvate. L-Serine + Pyruvate <=> Hydroxypyruvate + L-Alanine (R00585, EC 2.6.1.51). Catalysed by alanine-glyoxylate transaminase / serine-glyoxylate transaminase / serine-pyruvate transaminase: F8A10_04355, F8A10_09195.
  L-Serine <=> Glycine. L-Serine + Glyoxylate <=> Hydroxypyruvate + Glycine (R00588, EC 2.6.1.45). Catalysed by alanine-glyoxylate transaminase / serine-glyoxylate transaminase / serine-pyruvate transaminase: F8A10_04355, F8A10_09195.
  L-Serine => Phosphatidylserine. CDP-diacylglycerol + L-Serine <=> CMP + Phosphatidylserine (R01800, EC 2.7.8.8). Catalysed by CDP-diacylglycerol---serine O-phosphatidyltransferase: pssA (F8A10_18675).
  L-Serine => L-Tryptophan. L-Serine + Indoleglycerol phosphate <=> L-Tryptophan + D-Glyceraldehyde 3-phosphate + H2O (R02722, EC 4.2.1.20). Catalysed by tryptophan synthase alpha chain: F8A10_00810; tryptophan synthase beta chain: trpB (F8A10_12330).
  D-Glycerate <=> Hydroxypyruvate. D-Glycerate + NAD+ <=> Hydroxypyruvate + NADH + H+ (R01388, EC 1.1.1.81). Catalysed by glyoxylate/hydroxypyruvate reductase: F8A10_05450.
  D-Glycerate <=> Hydroxypyruvate. D-Glycerate + NADP+ <=> Hydroxypyruvate + NADPH + H+ (R01392, EC 1.1.1.79, 1.1.1.81). Catalysed by glyoxylate/hydroxypyruvate reductase: F8A10_05450.
  D-Glycerate => 2-Phospho-D-glycerate. D-Glycerate + ATP <=> 2-Phospho-D-glycerate + ADP (R08572, EC 2.7.1.165). Catalysed by glycerate 2-kinase: F8A10_02825, F8A10_19380.
  2-Phospho-D-glycerate <=> 3-Phospho-D-glycerate (R01518, EC 5.4.2.12). Catalysed by 2,3-bisphosphoglycerate-independent phosphoglycerate mutase: F8A10_01505.

Modules complete in this genome
  Serine biosynthesis, glycerate-3P => serine (M00020)
  Betaine biosynthesis, choline => betaine (M00555)
  Glycine cleavage system (M00621)
  Ectoine degradation, ectoine => aspartate (M00919)
